Phosphatidylcholine biosynthesis in Dasyornis broadbenti

Class: Phospholipid metabolism. Proteins placed by automatic annotation (unreviewed entries).

Sub-pathway: phosphatidylcholine from phosphocholine
Step 1 of 2: choline-phosphate cytidylyltransferase (EC 2.7.7.15). Genes: Pcyt1a (DASBRO_R02533, A0A7K6HRV7), Pcyt1b (DASBRO_R10212, A0A7K6I8E4)
  phosphocholine + CTP + H(+) = CDP-choline + diphosphate [RHEA:18997]

Not placed at a step:
Member. Genes: Pemt (DASBRO_R03537, A0A7K6I1M3)
  1,2-di-(9Z-octadecenoyl)-sn-glycero-3-phosphoethanolamine + S-adenosyl-L-methionine = 1,2-di-(9Z-octadecenoyl)-sn-glycero-3-phospho-N-methylethanolamine + S-adenosyl-L-homocysteine + H(+) [RHEA:70619]
  1,2-di-(9Z,12Z-octadecadienoyl)-sn-glycero-3-phosphoethanolamine + S-adenosyl-L-methionine = 1,2-di-(9Z,12Z-octadecadienoyl)-sn-glycero-3-phospho-N-methylethanolamine + S-adenosyl-L-homocysteine + H(+) [RHEA:70739]
  1-hexadecanoyl-2-(4Z,7Z,10Z,13Z,16Z,19Z-docosahexaenoyl)-sn-glycero-3-phosphoethanolamine + S-adenosyl-L-methionine = 1-hexadecanoyl-2-(4Z,7Z,10Z,13Z,16Z,19Z-docosahexaenoyl)-sn-glycero-3-phospho-N-methylethanolamine + S-adenosyl-L-homocysteine + H(+) [RHEA:70763]
  1,2-di-(9Z-octadecenoyl)-sn-glycero-3-phospho-N-methylethanolamine + S-adenosyl-L-methionine = 1,2-di-(9Z-octadecenoyl)-sn-glycero-3-phospho-N,N-dimethylethanolamine + S-adenosyl-L-homocysteine + H(+) [RHEA:46112]
  1,2-di-(9Z,12Z-octadecadienoyl)-sn-glycero-3-phospho-N-methylethanolamine + S-adenosyl-L-methionine = 1,2-di-(9Z,12Z-octadecadienoyl)-sn-glycero-3-phospho-N,N-dimethylethanolamine + S-adenosyl-L-homocysteine + H(+) [RHEA:70743]
  1,2-di-(9Z-octadecenoyl)-sn-glycero-3-phospho-N,N-dimethylethanolamine + S-adenosyl-L-methionine = 1,2-di-(9Z-octadecenoyl)-sn-glycero-3-phosphocholine + S-adenosyl-L-homocysteine + H(+) [RHEA:70623]
  1-hexadecanoyl-2-(4Z,7Z,10Z,13Z,16Z,19Z-docosahexaenoyl)-sn-glycero-3-phospho-N,N-dimethylethanolamine + S-adenosyl-L-methionine = 1-hexadecanoyl-2-(4Z,7Z,10Z,13Z,16Z,19Z-docosahexaenoyl)-sn-glycero-3-phosphocholine + S-adenosyl-L-homocysteine + H(+) [RHEA:70771]
  1,2-di-(9Z,12Z-octadecadienoyl)-sn-glycero-3-phospho-N,N-dimethylethanolamine + S-adenosyl-L-methionine = 1,2-di-(9Z,12Z-octadecadienoyl)-sn-glycero-3-phosphocholine + S-adenosyl-L-homocysteine + H(+) [RHEA:70747]
  1-hexadecanoyl-2-(4Z,7Z,10Z,13Z,16Z,19Z-docosahexaenoyl)-sn-glycero-3-phospho-N-methylethanolamine + S-adenosyl-L-methionine = 1-hexadecanoyl-2-(4Z,7Z,10Z,13Z,16Z,19Z-docosahexaenoyl)-sn-glycero-3-phospho-N,N-dimethylethanolamine + S-adenosyl-L-homocysteine + H(+) [RHEA:70767]
  1,2-di-(9Z,12Z,15Z-octadecatrienoyl)-sn-glycero-3-phosphoethanolamine + S-adenosyl-L-methionine = 1,2-di-(9Z,12Z,15Z-octadecatrienoyl)-sn-glycero-3-phospho-N-methylethanolamine + S-adenosyl-L-homocysteine + H(+) [RHEA:70751]
  1,2-di-(9Z,12Z,15Z-octadecatrienoyl)-sn-glycero-3-phospho-N,N-dimethylethanolamine + S-adenosyl-L-methionine = 1,2-di-(9Z,12Z,15Z-octadecatrienoyl)-sn-glycero-3-phosphocholine + S-adenosyl-L-homocysteine + H(+) [RHEA:70759]
  1,2-di-(9Z,12Z,15Z-octadecatrienoyl)-sn-glycero-3-phospho-N-methylethanolamine + S-adenosyl-L-methionine = 1,2-di-(9Z,12Z,15Z-octadecatrienoyl)-sn-glycero-3-phospho-N,N-dimethylethanolamine + S-adenosyl-L-homocysteine + H(+) [RHEA:70755]
